Protein sumoylation in Theileria equi strain WA

Class: Protein modification. Proteins placed by automatic annotation (unreviewed entries).

Other members. Genes: BEWA_033480 (L0AY60)
